# Styrene degradation - Paenibacillus konkukensis
KEGG pathway pkp00643
Organism: Paenibacillus konkukensis (Prokaryotes > Bacteria > Bacilli > Paenibacillus)
Projected from a reference pathway through KEGG orthologs, so not all of it need apply to this organism.
Class: Metabolism > Xenobiotics biodegradation and metabolism

## Reactions
  Acrylamide => Acrylic acid. Acrylic acid + Ammonia <=> Acrylamide + H2O (R05551, EC 3.5.1.4). Catalysed by amidase: gatA_1 (SK3146_00113).
  2-Phenylacetamide => Phenylacetic acid. 2-Phenylacetamide + H2O <=> Phenylacetic acid + Ammonia (R02540, EC 3.5.1.4). Catalysed by amidase: gatA_1.
  Phenylacetonitrile => Phenylacetic acid. Phenylacetonitrile + 2 H2O <=> Phenylacetic acid + Ammonia (R07855, EC 3.5.5.1). Catalysed by nitrilase: SK3146_00903.
